Organism: Homo sapiens
Evidence: text mining, prediction, high-throughput screens or automatic expansion of pathway diagrams; not curated as such by hand

Text-mined or predicted regulation:
1. EGR1 (Early growth response protein 1) regulates transcription of [this gene product] [PAZAR, DoRothEA confidence D; PMID 20690147]
2. STAT1 (Signal transducer and activator of transcription 1-alpha/beta) regulates transcription of [this gene product] [PAZAR, DoRothEA confidence D; PMID 17558387]
3. Transcription factors without a cited paper, each regulates transcription of [this gene product]: ARID2, BHLHE40, DEAF1, ELF1, ETV1, ETV4, FOXP2, HBP1, KDM5B, KLF13, KLF5, MNT, NFKB1, NR1H2, NR2F6, PBX3, SOX9, TBP, VDR, ZC3H8, ZEB1, ZNF175, ZNF318, ZNF639 [ReMap, DoRothEA confidence D]; ATF1 [HOCOMOCO, ReMap, DoRothEA confidence C]; CEBPA, CTCF, E2F4, ESR1, ETS1, FOXA1, HNF4A, MITF, SPI1, TFAP2C [PAZAR, DoRothEA confidence D]; CREB1 [HOCOMOCO, JASPAR, ReMap, DoRothEA confidence C]; E2F1, ZNF263 [JASPAR, PAZAR, DoRothEA confidence C]; JUN, JUND [ENCODE-proximal]; MYC [ENCODE-proximal, ReMap, DoRothEA confidence D]; TP53 [ARACNe-GTEx, PAZAR, DoRothEA confidence D]; ZBED1 [ARACNe-GTEx, ReMap, DoRothEA confidence C]

Target: ZC3H4
Identifier: Q9UPT8
Protein name: Zinc finger CCCH domain-containing protein 4